Organism: Phyllostachys edulis
Source: MapMan bin assignment (PLAZA 5.0)

Genes assigned to this bin (1):
- PH02Gene27104

MapMan bin: Cell cycle organisation > mitosis and meiosis > meiotic recombination > meiotic crossover > class I interference-sensitive crossover pathway > accessory protein (SPO22/ZIP4)
Identifier: 13.3.5.5.1.5
Parent bin: Cell cycle organisation > mitosis and meiosis > meiotic recombination > meiotic crossover > class I interference-sensitive crossover pathway
